Dimethylallyl diphosphate biosynthesis in Geodermatophilus ruber

Class: Isoprenoid biosynthesis. Proteins placed by automatic annotation (unreviewed entries).

Sub-pathway: dimethylallyl diphosphate from (2E)-4-hydroxy-3-methylbutenyl diphosphate
Step 1 of 1: 4-hydroxy-3-methylbut-2-enyl diphosphate reductase (EC 1.17.7.4). Genes: ispH (SAMN04488085_108100, A0A1I4G3R7)
  dimethylallyl diphosphate + 2 oxidized [2Fe-2S]-[ferredoxin] + H2O = (2E)-4-hydroxy-3-methylbut-2-enyl diphosphate + 2 reduced [2Fe-2S]-[ferredoxin] + 2 H(+) [RHEA:24825]
  isopentenyl diphosphate + 2 oxidized [2Fe-2S]-[ferredoxin] + H2O = (2E)-4-hydroxy-3-methylbut-2-enyl diphosphate + 2 reduced [2Fe-2S]-[ferredoxin] + 2 H(+) [RHEA:24488]

Sub-pathway: dimethylallyl diphosphate from isopentenyl diphosphate
Step 1 of 1: isopentenyl-diphosphate Delta-isomerase (EC 5.3.3.2). Genes: idi (SAMN04488085_10571, A0A1I4DZ28)
  isopentenyl diphosphate = dimethylallyl diphosphate [RHEA:23284]
